FoF1-type ATP synthase in Rhodopirellula baltica SH 1

Genome GCF_000196115.1 (Planctomycetota); 9 of 12 orthologous groups present.

- AtpA, FoF1-type ATP synthase, alpha subunit (COG0056; EC 7.1.2.2): RB_RS09850 (WP_164921807.1, 504 aa), RB_RS21065 (WP_007334261.1, 507 aa)
- AtpD, FoF1-type ATP synthase, beta subunit (COG0055; EC 7.1.2.2): RB_RS09815 (WP_164921806.1, 484 aa), RB_RS21075 (WP_011122672.1, 479 aa)
- AtpG, FoF1-type ATP synthase, gamma subunit (COG0224; EC 7.1.2.2): RB_RS09855 (WP_007340302.1, 306 aa), RB_RS21070 (WP_011122671.1, 296 aa)
- AtpH, FoF1-type ATP synthase, delta subunit (COG0712; EC 7.1.2.2): RB_RS21060 (WP_007327181.1, 208 aa)
- AtpC, FoF1-type ATP synthase, epsilon subunit (COG0355; EC 7.1.2.2): RB_RS09820 (WP_011120166.1, 131 aa), RB_RS21080 (WP_007327186.1, 128 aa)
- AtpB, FoF1-type ATP synthase, membrane subunit a (COG0356; EC 7.1.2.2): RB_RS09835 (WP_007328512.1, 228 aa), RB_RS21045 (WP_007327177.1, 349 aa)
- AtpF, FoF1-type ATP synthase, membrane subunit b or b' (COG0711; EC 7.1.2.2): RB_RS09845 (WP_011120169.1, 246 aa), RB_RS21055 (WP_007334260.1, 242 aa)
- AtpE, FoF1-type ATP synthase, membrane subunit c/Archaeal/vacuolar-type H+-ATPase, subunit K (COG0636; EC 7.1.2.2): RB_RS09840 (WP_007328511.1, 88 aa), RB_RS21050 (WP_007327179.1, 85 aa)
- AtpR, Na+-translocating membrane ATPase (N-ATPase) assembly subunit AtpR (COG5757; EC 7.1.2.2): RB_RS09830 (WP_007335135.1, 113 aa)
Not found in this genome: AtpI (COG3312), AtpZ (COG5336), Atp1 (COG5756)
